A KEGG organism pathway
Organism: Halomonas sp. R57-5 (Prokaryotes > Bacteria > other Gammaproteobacteria > Halomonas)
Projected from a reference pathway through KEGG orthologs, so not all of it need apply to this organism.

## Reaction sequence 1 (genes listed for only part of it)
1. Tetrahydrofolate <=> 5,10-Methylenetetrahydrofolate. 5,10-Methylenetetrahydrofolate + Glycine + H2O <=> Tetrahydrofolate + L-Serine (R00945, EC 2.1.2.1). Catalysed by glycine hydroxymethyltransferase: HALO0507, HALO3296.
2. 5,10-Methylenetetrahydrofolate <=> 5,10-Methenyltetrahydrofolate. 5,10-Methylenetetrahydrofolate + NADP+ <=> 5,10-Methenyltetrahydrofolate + NADPH (R01220, EC 1.5.1.5). Catalysed by methylenetetrahydrofolate dehydrogenase (NADP+) / methenyltetrahydrofolate cyclohydrolase: HALO2535.
3. 5,10-Methenyltetrahydrofolate <=> 10-Formyltetrahydrofolate. 5,10-Methenyltetrahydrofolate + H2O <=> 10-Formyltetrahydrofolate + H+ (R01655, EC 3.5.4.9). Catalysed by methylenetetrahydrofolate dehydrogenase (NADP+) / methenyltetrahydrofolate cyclohydrolase: HALO2535.
4. 10-Formyltetrahydrofolate <=> Tetrahydrofolate. Reaction R00943. No gene is listed for this step.

## Further reactions
5-Methyltetrahydrofolate <=> Tetrahydrofolate. 5-Methyltetrahydrofolate + L-Homocysteine <=> Tetrahydrofolate + L-Methionine (R00946, EC 2.1.1.13). Catalysed by 5-methyltetrahydrofolate--homocysteine methyltransferase: HALO2479.
Tetrahydrofolate <=> 5,10-Methylenetetrahydrofolate. [Protein]-S8-aminomethyldihydrolipoyllysine + Tetrahydrofolate <=> Dihydrolipoylprotein + 5,10-Methylenetetrahydrofolate + Ammonia (R04125, EC 2.1.2.10). Catalysed by glycine cleavage system T protein (aminomethyltransferase): HALO2551.
5,10-Methylenetetrahydrofolate <=> Dihydrofolate. dUMP + 5,10-Methylenetetrahydrofolate <=> Dihydrofolate + dTMP (R02101, EC 2.1.1.45). Catalysed by thymidylate synthase: HALO3222.
Dihydrofolate <=> Tetrahydrofolate. Tetrahydrofolate + NAD+ <=> Dihydrofolate + NADH + H+ (R00936, EC 1.5.1.3). Catalysed by dihydrofolate reductase: HALO3221.
Dihydrofolate <=> Tetrahydrofolate. Tetrahydrofolate + NADP+ <=> Dihydrofolate + NADPH + H+ (R00939, EC 1.5.1.3). Catalysed by dihydrofolate reductase: HALO3221.
5,10-Methylenetetrahydrofolate => 5-Methyltetrahydrofolate. 5-Methyltetrahydrofolate + NAD+ <=> 5,10-Methylenetetrahydrofolate + NADH + H+ (R07168, EC 1.5.1.54). Catalysed by methylenetetrahydrofolate reductase (NADH): HALO4159.
5,10-Methenyltetrahydrofolate => Folinic acid. Folinic acid <=> 5,10-Methenyltetrahydrofolate + H2O (R02300, EC 2.1.2.10). Catalysed by glycine cleavage system T protein (aminomethyltransferase): HALO2551.
Folinic acid => 5,10-Methenyltetrahydrofolate. ATP + Folinic acid + H+ <=> ADP + Orthophosphate + 5,10-Methenyltetrahydrofolate (R02301, EC 6.3.3.2). Catalysed by 5-formyltetrahydrofolate cyclo-ligase: HALO4505.
5,10-Methenyltetrahydrofolate => Tetrahydrofolate. 5'-Phosphoribosylglycinamide + 5,10-Methenyltetrahydrofolate + H2O <=> 5'-Phosphoribosyl-N-formylglycinamide + Tetrahydrofolate (R04326, EC 2.1.2.2). Catalysed by phosphoribosylglycinamide formyltransferase 1: HALO2222.
10-Formyltetrahydrofolate => Tetrahydrofolate. 10-Formyltetrahydrofolate + H2O <=> Formate + Tetrahydrofolate (R00944, EC 3.5.1.10). Catalysed by formyltetrahydrofolate deformylase: HALO2244, HALO0512.
10-Formyltetrahydrofolate => Tetrahydrofolate. L-Methionyl-tRNA + 10-Formyltetrahydrofolate <=> Tetrahydrofolate + N-Formylmethionyl-tRNA (R03940, EC 2.1.2.9). Catalysed by methionyl-tRNA formyltransferase: HALO3955.
10-Formyltetrahydrofolate <=> Tetrahydrofolate. 10-Formyltetrahydrofolate + 5'-Phosphoribosylglycinamide <=> Tetrahydrofolate + 5'-Phosphoribosyl-N-formylglycinamide (R04325, EC 2.1.2.2). Catalysed by phosphoribosylglycinamide formyltransferase 1: HALO2222.
10-Formyltetrahydrofolate <=> Tetrahydrofolate. 10-Formyltetrahydrofolate + 1-(5'-Phosphoribosyl)-5-amino-4-imidazolecarboxamide <=> Tetrahydrofolate + 1-(5'-Phosphoribosyl)-5-formamido-4-imidazolecarboxamide (R04560, EC 2.1.2.3). Catalysed by phosphoribosylaminoimidazolecarboxamide formyltransferase / IMP cyclohydrolase: HALO2634.
Folate => Tetrahydrofolate. Tetrahydrofolate + 2 NAD+ <=> Folate + 2 NADH + 2 H+ (R00937, EC 1.5.1.3). Catalysed by dihydrofolate reductase: HALO3221.
Folate => Tetrahydrofolate. Tetrahydrofolate + 2 NADP+ <=> Folate + 2 NADPH + 2 H+ (R00940, EC 1.5.1.3). Catalysed by dihydrofolate reductase: HALO3221.
Folate <=> Dihydrofolate. Dihydrofolate + NAD+ <=> Folate + NADH + H+ (R02235, EC 1.5.1.3). Catalysed by dihydrofolate reductase: HALO3221.
Folate <=> Dihydrofolate. Dihydrofolate + NADP+ <=> Folate + NADPH + H+ (R02236, EC 1.5.1.3). Catalysed by dihydrofolate reductase: HALO3221.

Name of this pathway: One carbon pool by folate - Halomonas sp. R57-5
KEGG pathway ham00670
Class: Metabolism > Metabolism of cofactors and vitamins

## Modules complete in this genome
Betaine biosynthesis, choline => betaine (M00555)
Glycine cleavage system (M00621)
